Organism: Fasciolopsis buskii. Proteins placed by automatic annotation (unreviewed entries).

Other members. Genes: FBUS_07074 (A0A8E0RPB4), FBUS_11562 (A0A8E0RR21), FBUS_04891 (A0A8E0S309)

Pathway: phosphatidylethanolamine biosynthesis (phospholipid metabolism) in Fasciolopsis buskii.
